Organism: Mus musculus (translated from human by orthology)
Evidence: text mining, prediction, high-throughput screens or automatic expansion of pathway diagrams; not curated as such by hand

Text-mined or predicted regulation:
- Transcription factors without a cited paper, each regulates transcription of [this gene product]: Cebpa, Ctcf, E2f1, Esr1, Foxa1, Gata3, Runx1, Stat1, Tfap2c, Tp53 [PAZAR, DoRothEA confidence D]; Fos, Gata2 [ENCODE-distal, PAZAR, DoRothEA confidence D]; Jun [ENCODE-distal]; Ncoa3, Ovol2, Prdm1, Smad4 [ReMap, DoRothEA confidence D]

Target: Svep1
Identifier: A2AVA0
Protein name: Sushi, von Willebrand factor type A, EGF and pentraxin domain-containing protein 1